Organism: Rattus norvegicus (translated from human by orthology)
Evidence: text mining, prediction, high-throughput screens or automatic expansion of pathway diagrams; not curated as such by hand

Text-mined or predicted regulation:
1. Transcription factors without a cited paper, each regulates transcription of [this gene product]: A0A8I5ZMQ8, Egr1, Tfap2c [PAZAR, DoRothEA confidence D]; Hnf4a [HOCOMOCO, JASPAR, PAZAR, DoRothEA confidence C]

Target: A6HSR1
Identifier: A6HSR1